Organism: Zostera marina
Source: MapMan bin assignment (PLAZA 5.0)

Genes assigned to this bin (6):
Zosma01g25930, Zosma02g04400, Zosma03g22010, Zosma05g10310, Zosma06g01830, Zosma06g07440

MapMan bin: Nucleotide metabolism > purines > phosphotransfers > adenylate kinase
Identifier: 6.1.4.1
Parent bin: Nucleotide metabolism > purines > phosphotransfers
